alpha-Linolenic acid metabolism in unclassified Clostridiales 5 (metagenomic species pangenome msp_0723)
Subsystem of Gut microbiome atlas model msp_0723, a genome-scale metabolic model of unclassified Clostridiales 5 (metagenomic species pangenome msp_0723). It holds 6 reactions.
The model file names no subsystems; reactions are grouped by the subsystem or pathway that their identifiers have in BiGG, VMH, KEGG or MetaCyc, so a group may be only a fragment of its pathway.

1. rxn07679, EC 4.2.1.17, 4.2.1.74
   H2O + trans-2-Enoyl-OPC8-CoA → 3-Hydroxy-OPC8-CoA  (cytosol)

2. rxn07680, EC 1.1.1.35, 1.1.1.211
   NADH + H+ + 3-Oxo-OPC8-CoA → NAD + 3-Hydroxy-OPC8-CoA  (cytosol)

3. rxn07683, EC 4.2.1.17, 4.2.1.74
   H2O + trans-2-Enoyl-OPC6-CoA → 3-Hydroxy-OPC6-CoA  (cytosol)

4. rxn07684, EC 1.1.1.35, 1.1.1.211
   NADH + H+ + 3-Oxo-OPC6-CoA → NAD + 3-Hydroxy-OPC6-CoA  (cytosol)

5. rxn07687, EC 4.2.1.17, 4.2.1.74
   H2O + trans-2-Enoyl-OPC4-CoA → 3-Hydroxy-OPC4-CoA  (cytosol)

6. rxn07688, EC 1.1.1.35, 1.1.1.211
   NADH + H+ + 3-Oxo-OPC4-CoA → NAD + 3-Hydroxy-OPC4-CoA  (cytosol)